# Carubv10001525m.g targets

Organism: Capsella rubella
Source: PlantRegMap
Method: promoter motif matches that lie in conserved elements or pass the FunTFBS conservation filter

Targets with a functional binding site (FunTFBS) (47):
Carubv10000097m.g Carubv10001107m.g Carubv10001257m.g Carubv10001549m.g Carubv10001593m.g Carubv10001680m.g Carubv10001757m.g Carubv10001997m.g Carubv10002077m.g Carubv10002187m.g Carubv10002909m.g Carubv10004977m.g Carubv10005196m.g Carubv10005647m.g Carubv10005700m.g Carubv10005918m.g Carubv10007783m.g Carubv10009902m.g Carubv10010192m.g Carubv10010620m.g Carubv10010636m.g Carubv10010689m.g Carubv10011766m.g Carubv10012245m.g Carubv10013779m.g
Carubv10013996m.g Carubv10014147m.g Carubv10014215m.g Carubv10014536m.g Carubv10014823m.g Carubv10014825m.g Carubv10016258m.g Carubv10016341m.g Carubv10016371m.g Carubv10016492m.g Carubv10017744m.g Carubv10019154m.g Carubv10020893m.g Carubv10021065m.g Carubv10022403m.g Carubv10023189m.g Carubv10023908m.g Carubv10024288m.g Carubv10024601m.g Carubv10024613m.g Carubv10025474m.g Carubv10028622m.g

Targets with a motif in a conserved element (119):
Carubv10000587m.g, Carubv10000635m.g, Carubv10000978m.g, Carubv10001084m.g, Carubv10001487m.g, Carubv10001736m.g, Carubv10001937m.g, Carubv10002087m.g, Carubv10002245m.g, Carubv10002330m.g, Carubv10002334m.g, Carubv10002877m.g, Carubv10003198m.g, Carubv10004161m.g, Carubv10004419m.g, Carubv10004593m.g, Carubv10004947m.g, Carubv10005012m.g, Carubv10005264m.g, Carubv10005287m.g, Carubv10005352m.g, Carubv10005383m.g, Carubv10005676m.g, Carubv10005770m.g, Carubv10005896m.g,
Carubv10005928m.g, Carubv10006112m.g, Carubv10006114m.g, Carubv10006778m.g, Carubv10006951m.g, Carubv10007159m.g, Carubv10007209m.g, Carubv10007493m.g, Carubv10008376m.g, Carubv10008924m.g, Carubv10009453m.g, Carubv10009708m.g, Carubv10009875m.g, Carubv10009887m.g, Carubv10009913m.g, Carubv10009966m.g, Carubv10010071m.g, Carubv10010475m.g, Carubv10010533m.g, Carubv10010546m.g, Carubv10010726m.g, Carubv10010796m.g, Carubv10011203m.g, Carubv10011925m.g, Carubv10012006m.g,
Carubv10012087m.g, Carubv10012335m.g, Carubv10012347m.g, Carubv10012348m.g, Carubv10012376m.g, Carubv10012508m.g, Carubv10012956m.g, Carubv10013074m.g, Carubv10013130m.g, Carubv10013253m.g, Carubv10013295m.g, Carubv10013720m.g, Carubv10013990m.g, Carubv10014089m.g, Carubv10014543m.g, Carubv10014735m.g, Carubv10015272m.g, Carubv10015330m.g, Carubv10015796m.g, Carubv10015994m.g, Carubv10016375m.g, Carubv10016422m.g, Carubv10016625m.g, Carubv10017374m.g, Carubv10017663m.g,
Carubv10017933m.g, Carubv10017963m.g, Carubv10017967m.g, Carubv10017987m.g, Carubv10018063m.g, Carubv10018326m.g, Carubv10019829m.g, Carubv10020465m.g, Carubv10020801m.g, Carubv10020814m.g, Carubv10020929m.g, Carubv10020948m.g, Carubv10020960m.g, Carubv10020983m.g, Carubv10021076m.g, Carubv10021283m.g, Carubv10021534m.g, Carubv10022019m.g, Carubv10022075m.g, Carubv10023015m.g, Carubv10023738m.g, Carubv10024015m.g, Carubv10024731m.g, Carubv10024880m.g, Carubv10024950m.g,
Carubv10025046m.g, Carubv10025099m.g, Carubv10025273m.g, Carubv10025479m.g, Carubv10026472m.g, Carubv10026484m.g, Carubv10026715m.g, Carubv10026745m.g, Carubv10026754m.g, Carubv10027254m.g, Carubv10027299m.g, Carubv10027493m.g, Carubv10027519m.g, Carubv10027720m.g, Carubv10027950m.g, Carubv10028265m.g, Carubv10028272m.g, Carubv10028465m.g, Carubv10028608m.g
